# Protein modification > phosphorylation > CMGC protein kinase superfamily > CK-II protein kinase heterodimer > catalytic subunit alpha

Organism: Physcomitrium patens
Source: MapMan bin assignment (MapMan store resource 542)

Genes assigned to this bin (4):
- pp3c2_21250v3.1
- pp3c1_15310v3.1
- pp3c1_15460v3.1
- pp3c2_21130v3.1

Identifier: 18.4.3.9.1
Parent bin: Protein modification > phosphorylation > CMGC protein kinase superfamily > CK-II protein kinase heterodimer
